Organism: Dictyobacter arantiisoli. Proteins placed by automatic annotation (unreviewed entries).

Sub-pathway: L-cysteine from L-homocysteine and L-serine
Step 1 of 2: cystathionine beta-synthase (EC 4.2.1.22). Genes: KDI_42630 (A0A5A5TI63)
  L-homocysteine + L-serine = L,L-cystathionine + H2O [RHEA:10112]

Pathway: L-cysteine biosynthesis (amino-acid biosynthesis) in Dictyobacter arantiisoli.
